# Caprolactam degradation - Shewanella mesophila
KEGG pathway smes00930
Organism: Shewanella mesophila (Prokaryotes > Bacteria > other Gammaproteobacteria > Shewanella)
Genes are placed on KEGG's reference pathway by orthology. The organism may not use every step.
Only part of this genome's gene assignments is listed here.
Class: Metabolism > Xenobiotics biodegradation and metabolism

## Reactions
  5-Carboxy-2-pentenoyl-CoA => (3S)-3-Hydroxyadipyl-CoA. 5-Carboxy-2-pentenoyl-CoA + H2O <=> (3S)-3-Hydroxyadipyl-CoA (R06942, EC 4.2.1.17). Catalysed by 3-hydroxyacyl-CoA dehydrogenase / enoyl-CoA hydratase / 3-hydroxybutyryl-CoA epimerase: fadJ (K0I73_07175); 3-hydroxyacyl-CoA dehydrogenase / enoyl-CoA hydratase / 3-hydroxybutyryl-CoA epimerase / enoyl-CoA isomerase: fadB (K0I73_00085).
  (3S)-3-Hydroxyadipyl-CoA => 3-Oxoadipyl-CoA. (3S)-3-Hydroxyadipyl-CoA + NAD+ <=> 3-Oxoadipyl-CoA + NADH + H+ (R06941, EC 1.1.1.35). Catalysed by 3-hydroxyacyl-CoA dehydrogenase / enoyl-CoA hydratase / 3-hydroxybutyryl-CoA epimerase: fadJ; 3-hydroxyacyl-CoA dehydrogenase / enoyl-CoA hydratase / 3-hydroxybutyryl-CoA epimerase / enoyl-CoA isomerase: fadB.
